Lipoprotein biosynthesis (N-acyl transfer) in Limibacillus halophilus

Class: Protein modification. Proteins placed by automatic annotation (unreviewed entries).

Member: apolipoprotein N-acyltransferase (EC 2.3.1.269). Genes: lnt (FHR98_002852, A0A839SY47)
  N-terminal S-1,2-diacyl-sn-glyceryl-L-cysteinyl-[lipoprotein] + a glycerophospholipid = N-acyl-S-1,2-diacyl-sn-glyceryl-L-cysteinyl-[lipoprotein] + a 2-acyl-sn-glycero-3-phospholipid + H(+) [RHEA:48228]
